Coenzyme A biosynthesis in Planctopirus hydrillae

Class: Cofactor biosynthesis. Proteins placed by automatic annotation (unreviewed entries).

Sub-pathway: CoA from (R)-pantothenate
Step 1 of 5: pantothenate kinase (EC 2.7.1.33). Genes: coaX (A6X21_02205, A0A1C3ET75)
  (R)-pantothenate + ATP = (R)-4'-phosphopantothenate + ADP + H(+) [RHEA:16373]
Step 4 of 5: pantetheine-phosphate adenylyltransferase (EC 2.7.7.3). Genes: coaD (A6X21_13095, A0A1C3E5V1)
  (R)-4'-phosphopantetheine + ATP + H(+) = 3'-dephospho-CoA + diphosphate [RHEA:19801]
Step 5 of 5: dephospho-CoA kinase (EC 2.7.1.24). Genes: coaE (A6X21_06465, A0A1C3E9T7)
  3'-dephospho-CoA + ATP = ADP + CoA + H(+) [RHEA:18245]
